Galactose metabolism in Pseudoalteromonas arctica

Class: Carbohydrate metabolism. Proteins placed by automatic annotation (unreviewed entries).

Member: UDP-glucose 4-epimerase (EC 5.1.3.2). Genes: galE (HHO47_17830, A0A7Y0DVZ3)
  UDP-alpha-D-glucose = UDP-alpha-D-galactose [RHEA:22168]
